One subsystem of AGORA2 Bifidobacterium pseudocatenulatum ERR1203976, a genome-scale metabolic model of Bifidobacterium pseudocatenulatum ERR1203976, version 2.01: 10 reactions and 10 genes.

- D-Erythrose 4-phosphate + H2O + Phosphoenolpyruvate -> 2-Dehydro-3-deoxy-D-arabino-heptonate 7-phosphate + phosphate in the cytosol. 3-deoxy-D-arabino-heptulosonate 7-phosphate synthetase (EC 4.1.2.15), encoded by unknown gene and (ERR1203976.contigs.RAST.CDS.977 or ERR1203976.contigs.RAST.CDS.978) and unknown gene.
- 2-Dehydro-3-deoxy-D-arabino-heptonate 7-phosphate -> 3-Dehydroquinate + phosphate in the cytosol. 3-dehydroquinate synthase (EC 4.2.3.4), encoded by ERR1203976.contigs.RAST.CDS.1805.
- 3-Dehydroquinate -> 3-Dehydroshikimate + H2O in the cytosol. 3-dehydroquinate dehydratase, irreversible (EC 4.2.1.10), encoded by ERR1203976.contigs.RAST.CDS.1804.
- 3-Dehydroshikimate + H+ + NADPH <-> NADP+ + Shikimate in the cytosol. shikimate dehydrogenase (EC 1.1.1.25), encoded by ERR1203976.contigs.RAST.CDS.1670.
- ATP + Shikimate -> ADP + H+ + Shikimate 5-phosphate in the cytosol. shikimate kinase (EC 2.7.1.71), encoded by ERR1203976.contigs.RAST.CDS.1805.
- Phosphoenolpyruvate + Shikimate 5-phosphate <-> 5-O-(1-Carboxyvinyl)-3-phosphoshikimate + phosphate in the cytosol. 3-phosphoshikimate 1-carboxyvinyltransferase (EC 2.5.1.19), encoded by ERR1203976.contigs.RAST.CDS.1838.
- 5-O-(1-Carboxyvinyl)-3-phosphoshikimate -> chorismate + phosphate in the cytosol. chorismate synthase (EC 4.2.3.5), encoded by ERR1203976.contigs.RAST.CDS.1806.
- L-Arogenate + Oxaloacetate <-> L-aspartate + Prephenate in the cytosol. L-arogenate:2-oxoglutarate aminotransferase (EC 2.6.1.57), encoded by ERR1203976.contigs.RAST.CDS.1058.
- H+ + Prephenate -> CO2 + H2O + keto-phenylpyruvate in the cytosol. prephenate dehydratase (EC 4.2.1.51), encoded by ERR1203976.contigs.RAST.CDS.1423.
- 2-Oxoglutarate + L-phenylalanine <-> L-glutamate + keto-phenylpyruvate in the cytosol. Phenylalanine Transaminase (EC 2.6.1.1, 2.6.1.42, 2.6.1.5, 2.6.1.57, 2.6.1.58, 2.6.1.9), encoded by ERR1203976.contigs.RAST.CDS.1058 or (ERR1203976.contigs.RAST.CDS.1359 and unknown gene).

Subsystem: Phenylalanine metabolism